Organism: Agromyces hippuratus. Proteins placed by automatic annotation (unreviewed entries).

Sub-pathway: (S)-allantoin from urate
Step 1 of 3: factor independent urate hydroxylase (EC 1.7.3.3). Genes: BJY17_001470 (A0A852WXT4)
  urate + O2 + H2O = 5-hydroxyisourate + H2O2 [RHEA:21368]

Pathway: urate degradation (purine metabolism) in Agromyces hippuratus.
